FMN biosynthesis in Rhizobacter terrae

Class: Cofactor biosynthesis. Proteins placed by automatic annotation (unreviewed entries).

Sub-pathway: FMN from riboflavin (ATP route)
Step 1 of 1: riboflavin kinase (EC 2.7.1.26); FAD synthase (EC 2.7.7.2). Genes: DZC73_03225 (A0A3N7HYA8)
  riboflavin + ATP = FMN + ADP + H(+) [RHEA:14357]
  FMN + ATP + H(+) = FAD + diphosphate [RHEA:17237]
